# Cysteine and methionine metabolism - Anopheles funestus (African malaria mosquito)
KEGG pathway afun00270
Organism: Anopheles funestus (African malaria mosquito) (Eukaryotes > Animals > Insects > Diptera)
Derived from the reference map by orthology, which does not show that the pathway is active here.
Class: Metabolism > Amino acid metabolism

Methionine degradation (module M00035, complete in this genome):
1. L-Methionine => S-Adenosyl-L-methionine. Orthophosphate + Diphosphate + S-Adenosyl-L-methionine <=> ATP + L-Methionine + H2O (R00177, EC 2.5.1.6). Catalysed by S-adenosylmethionine synthetase: Sam-S (125763494).
2. S-Adenosyl-L-methionine => S-Adenosyl-L-homocysteine. Reaction R04858. No gene is listed for this step.
3. S-Adenosyl-L-homocysteine => L-Homocysteine. S-Adenosyl-L-homocysteine + H2O <=> Adenosine + L-Homocysteine (R00192, EC 3.13.2.1). Catalysed by adenosylhomocysteinase: 125767179, 125768178, 125770554.
4. L-Serine + L-Homocysteine => L-Cystathionine. L-Serine + L-Homocysteine <=> L-Cystathionine + H2O (R01290, EC 4.2.1.22). Catalysed by cystathionine beta-synthase: 125763386.

Methionine salvage pathway (module M00034, partly present):
1. L-Methionine => S-Adenosyl-L-methionine. Reaction R00177 (Sam-S), as in step 1 of module M00035.
2. S-Adenosyl-L-methionine => S-Adenosylmethioninamine. S-Adenosyl-L-methionine + H+ <=> S-Adenosylmethioninamine + CO2 (R00178, EC 4.1.1.50). Catalysed by S-adenosylmethionine decarboxylase: SamDC (125762443).
3. S-Adenosylmethioninamine => 5'-Methylthioadenosine. S-Adenosylmethioninamine + Putrescine <=> 5'-Methylthioadenosine + Spermidine (R01920, EC 2.5.1.16). Catalysed by spermidine synthase: SpdS (125766896).
4. 5'-Methylthioadenosine => 5-Methylthio-D-ribose. Reaction R01401. No gene is listed for this step.
5. 5-Methylthio-D-ribose => S-Methyl-5-thio-D-ribose 1-phosphate. Reaction R04143. No gene is listed for this step.
  Alternative to steps 4-5: 5'-Methylthioadenosine => S-Methyl-5-thio-D-ribose 1-phosphate. 5'-Methylthioadenosine + Orthophosphate <=> Adenine + S-Methyl-5-thio-D-ribose 1-phosphate (R01402, EC 2.4.2.28). Catalysed by 5'-methylthioadenosine phosphorylase: 125768901.
6. S-Methyl-5-thio-D-ribose 1-phosphate <=> S-Methyl-5-thio-D-ribulose 1-phosphate (R04420, EC 5.3.1.23). Catalysed by methylthioribose-1-phosphate isomerase: 125774866.
7. S-Methyl-5-thio-D-ribulose 1-phosphate => 2,3-Diketo-5-methylthiopentyl-1-phosphate. S-Methyl-5-thio-D-ribulose 1-phosphate <=> 2,3-Diketo-5-methylthiopentyl-1-phosphate + H2O (R07392, EC 4.2.1.109). Catalysed by methylthioribulose-1-phosphate dehydratase: 125771943.
8. 2,3-Diketo-5-methylthiopentyl-1-phosphate => 2-Hydroxy-3-keto-5-methylthiopentenyl-1-phosphate. Reaction R07393. No gene is listed for this step.
9. 2-Hydroxy-3-keto-5-methylthiopentenyl-1-phosphate => 1,2-Dihydroxy-5-(methylthio)pent-1-en-3-one. Reaction R07394. No gene is listed for this step.
10. 1,2-Dihydroxy-5-(methylthio)pent-1-en-3-one => 4-Methylthio-2-oxobutanoic acid. 1,2-Dihydroxy-5-(methylthio)pent-1-en-3-one + Oxygen <=> 4-Methylthio-2-oxobutanoic acid + Formate (R07364, EC 1.13.11.54). Catalysed by 1,2-dihydroxy-3-keto-5-methylthiopentene dioxygenase: Adi1 (125769957).
11. 4-Methylthio-2-oxobutanoic acid => L-Methionine. 4-Methylthio-2-oxobutanoic acid + L-Glutamate <=> L-Methionine + 2-Oxoglutarate (R07396, EC 2.6.1.5). Catalysed by tyrosine aminotransferase: Tat (125775023).

Further reactions:
  L-Cystathionine => L-Homocysteine. L-Cystathionine + H2O <=> L-Homocysteine + Ammonia + Pyruvate (R01286, EC 4.4.1.13). Catalysed by kynurenine---oxoglutarate transaminase / cysteine-S-conjugate beta-lyase / glutamine---phenylpyruvate transaminase: Kyat (125768509).
  L-Cystathionine <=> L-Cysteine. L-Cystathionine + H2O <=> L-Cysteine + Ammonia + 2-Oxobutanoate (R01001, EC 4.4.1.1). Catalysed by cystathionine gamma-lyase: Cth (125769108).
  S-Adenosyl-L-methionine => S-Adenosyl-L-homocysteine. S-Adenosyl-L-methionine + Glycine <=> S-Adenosyl-L-homocysteine + Sarcosine (R00367, EC 2.1.1.20). Catalysed by glycine N-methyltransferase: 125765977.
  S-Adenosylmethioninamine => 5'-Methylthioadenosine. S-Adenosylmethioninamine + Spermidine <=> 5'-Methylthioadenosine + Spermine (R02869, EC 2.5.1.22). Catalysed by spermine synthase: Sms (125771582).
  1,2-Dihydroxy-5-(methylthio)pent-1-en-3-one => 3-(Methylthio)propanoate. 1,2-Dihydroxy-5-(methylthio)pent-1-en-3-one + Oxygen <=> 3-(Methylthio)propanoate + Formate + CO (R07363, EC 1.13.11.53). Catalysed by 1,2-dihydroxy-3-keto-5-methylthiopentene dioxygenase: Adi1.
  L-Homocysteine => L-Methionine. S-Methyl-L-methionine + L-Homocysteine <=> 2 L-Methionine (R11063, EC 2.1.1.10). Catalysed by homocysteine S-methyltransferase: 125765595.
  2-Oxobutanoate <=> (S)-2-Aminobutanoate. (S)-2-Aminobutanoate + 2-Oxoglutarate <=> 2-Oxobutanoate + L-Glutamate (R10991, EC 2.6.1.42). Catalysed by branched-chain amino acid aminotransferase: Bcat (125771390).
  (S)-2-Aminobutanoate => gamma-L-Glutamyl-L-2-aminobutyrate. ATP + L-Glutamate + (S)-2-Aminobutanoate <=> ADP + Orthophosphate + gamma-L-Glutamyl-L-2-aminobutyrate (R10993, EC 6.3.2.2). Catalysed by glutamate---cysteine ligase catalytic subunit: Gclc (125764584); glutamate---cysteine ligase regulatory subunit: Gclm (125768412).
  gamma-L-Glutamyl-L-2-aminobutyrate => Ophthalmate. ATP + gamma-L-Glutamyl-L-2-aminobutyrate + Glycine <=> ADP + Orthophosphate + Ophthalmate (R10994, EC 6.3.2.3). Catalysed by glutathione synthase: 125766391.
  2-Oxobutanoate <=> (S)-2-Aminobutanoate. L-Alanine + 2-Oxobutanoate <=> Pyruvate + (S)-2-Aminobutanoate (R10992, EC 2.6.1.44). Catalysed by alanine-glyoxylate transaminase / (R)-3-amino-2-methylpropionate-pyruvate transaminase: 125771803.
  L-Cysteine <=> Pyruvate. L-Cysteine + H2O <=> Hydrogen sulfide + Pyruvate + Ammonia (R00782, EC 4.4.1.1, 4.4.1.13). Catalysed by kynurenine---oxoglutarate transaminase / cysteine-S-conjugate beta-lyase / glutamine---phenylpyruvate transaminase: Kyat; cystathionine gamma-lyase: Cth.
  L-Cysteine => 3-Sulfino-L-alanine. L-Cysteine + Oxygen <=> 3-Sulfino-L-alanine (R00893, EC 1.13.11.20). Catalysed by cysteine dioxygenase: 125771901.
  3-Sulfino-L-alanine => 3-Sulfinylpyruvate. 3-Sulfino-L-alanine + 2-Oxoglutarate <=> 3-Sulfinylpyruvate + L-Glutamate (R02619, EC 2.6.1.1). Catalysed by aspartate aminotransferase, cytoplasmic: Got1 (125761289); aspartate aminotransferase, mitochondrial: Got2 (125762531).
  Mercaptopyruvate => 3-Mercaptolactate. 3-Mercaptolactate + NAD+ <=> Mercaptopyruvate + NADH + H+ (R03104, EC 1.1.1.27). Catalysed by L-lactate dehydrogenase: 125772317.
  Mercaptopyruvate => Pyruvate. Mercaptopyruvate + Thioredoxin <=> Hydrogen sulfide + Pyruvate + Thioredoxin disulfide (R03105, EC 2.8.1.2). Catalysed by thiosulfate/3-mercaptopyruvate sulfurtransferase: 125771498.
  L-Cysteine <=> Mercaptopyruvate. L-Cysteine + 2-Oxoglutarate <=> Mercaptopyruvate + Glutamate (R00896, EC 2.6.1.1). Catalysed by aspartate aminotransferase, cytoplasmic: Got1; aspartate aminotransferase, mitochondrial: Got2.
  L-Cysteate <=> 3-Sulfopyruvate. L-Cysteate + 2-Oxoglutarate <=> 3-Sulfopyruvate + L-Glutamate (R02433, EC 2.6.1.1). Catalysed by aspartate aminotransferase, cytoplasmic: Got1; aspartate aminotransferase, mitochondrial: Got2.
  L-Cystine => Thiocysteine. L-Cystine + H2O <=> Pyruvate + Ammonia + Thiocysteine (R02408, EC 4.4.1.1, 4.4.1.13). Catalysed by kynurenine---oxoglutarate transaminase / cysteine-S-conjugate beta-lyase / glutamine---phenylpyruvate transaminase: Kyat; cystathionine gamma-lyase: Cth.
  O-Phospho-L-serine <=> 3-Phosphonooxypyruvate. O-Phospho-L-serine + 2-Oxoglutarate <=> 3-Phosphonooxypyruvate + L-Glutamate (R04173, EC 2.6.1.52). Catalysed by phosphoserine aminotransferase: 125774613.
  3-Phosphonooxypyruvate <=> 3-Phospho-D-glycerate. 3-Phospho-D-glycerate + NAD+ <=> 3-Phosphonooxypyruvate + NADH + H+ (R01513, EC 1.1.1.95). Catalysed by D-3-phosphoglycerate dehydrogenase / 2-oxoglutarate reductase: 125761509.
  (2R)-3-Sulfolactate <=> 3-Sulfopyruvate. (2R)-3-Sulfolactate + NAD+ <=> 3-Sulfopyruvate + NADH + H+ (R07136, EC 1.1.1.37). Catalysed by malate dehydrogenase: Mdh1 (125763520); malate dehydrogenase: Mdh2 (125760920).

Modules complete in this genome:
  Methionine degradation (M00035)
  Cysteine biosynthesis, homocysteine + serine => cysteine (M00338)
